Pyrimidine degradation in Fastidiosipila sanguinis CCUG 47711

Genome GCF_002998295.1 (Clostridia); 3 of 7 orthologous groups present.

- NfnB, Malonic semialdehyde reductase (COG0778; EC 1.1.1.298): C5Q98_RS04795 (WP_106012533.1, 188 aa)
- RutF, NADH-flavin reductase (COG1853; EC 1.5.1.42): C5Q98_RS00690 (WP_158695659.1, 179 aa)
- UraA, Xanthine/uracil permease (COG2233): C5Q98_RS07185 (WP_106012951.1, 476 aa)
Not found in this genome: SsuD (COG2141), PncA (COG1335), RidA (COG0251), YdfG (COG4221)
